Peptidoglycan biosynthesis in Fimbriiglobus ruber

Class: Cell wall biogenesis. Proteins placed by automatic annotation (unreviewed entries).

Member: UDP-N-acetylmuramate dehydrogenase (EC 1.3.1.98). Genes: murB (FRUB_05584, A0A225DJ16)
  UDP-N-acetyl-alpha-D-muramate + NADP(+) = UDP-N-acetyl-3-O-(1-carboxyvinyl)-alpha-D-glucosamine + NADPH + H(+) [RHEA:12248]
